Organism: Halomonas campaniensis. Proteins placed by automatic annotation (unreviewed entries).

Member: long-chain-acyl-CoA dehydrogenase (EC 1.3.8.8); medium-chain acyl-CoA dehydrogenase (EC 1.3.8.7). Genes: fadE (JI62_18605, A0A246RW61), BDK63_003586 (A0A7W5K6C8)
  a long-chain 2,3-saturated fatty acyl-CoA + oxidized [electron-transfer flavoprotein] + H(+) = a long-chain (2E)-enoyl-CoA + reduced [electron-transfer flavoprotein] [RHEA:17721]
  a medium-chain 2,3-saturated fatty acyl-CoA + oxidized [electron-transfer flavoprotein] + H(+) = a medium-chain (2E)-enoyl-CoA + reduced [electron-transfer flavoprotein] [RHEA:14477]
Member: acetyl-CoA C-acyltransferase (EC 2.3.1.16). Genes: fadA (JI62_07910, A0A246S198), fadA (BDK63_002657, A0A7W5K4N9)
  an acyl-CoA + acetyl-CoA = a 3-oxoacyl-CoA + CoA [RHEA:21564]
Member: 3-hydroxyacyl-CoA dehydrogenase (EC 1.1.1.35). Genes: fadB (JI62_07915, A0A246S1A8), JI62_07685 (A0A246S1K7), BDK63_002656 (A0A7W5K5I5)
  a (3S)-3-hydroxyacyl-CoA + NAD(+) = a 3-oxoacyl-CoA + NADH + H(+) [RHEA:22432]
Other members. Genes: BDK63_003516 (A0A7W5PC93)

Pathway: fatty acid beta-oxidation (lipid metabolism) in Halomonas campaniensis.
